# Tryptophan metabolism - Mycobacterium paragordonae
KEGG pathway mpag00380
Organism: Mycobacterium paragordonae (Prokaryotes > Bacteria > Actinomycetota > Mycobacterium)
The steps and any description are KEGG's general ones. This genome's genes are matched to them by orthology.
Class: Metabolism > Amino acid metabolism

[Reactions]
- 2-Amino-3-carboxymuconate semialdehyde => 2-Aminomuconate semialdehyde. 2-Amino-3-carboxymuconate semialdehyde <=> 2-Aminomuconate semialdehyde + CO2 (R04323, EC 4.1.1.45). Catalysed by aminocarboxymuconate-semialdehyde decarboxylase: C0J29_30975.
- 3-Hydroxyanthranilate => Cinnavalininate. 2 3-Hydroxyanthranilate + 4 Oxygen <=> Cinnavalininate + 2 Superoxide + 2 Hydrogen peroxide + 2 H+ (R02670, EC 1.11.1.21, 1.11.1.6). Catalysed by catalase: C0J29_28810, C0J29_01240, C0J29_05030, C0J29_11855; catalase-peroxidase: katG (C0J29_16685).
- Indole-3-acetaldehyde => Indole-3-acetate. Indole-3-acetaldehyde + NAD+ + H2O <=> Indole-3-acetate + NADH + H+ (R02678, EC 1.2.1.3). Catalysed by aldehyde dehydrogenase (NAD+): C0J29_21625, C0J29_23295, C0J29_23670, C0J29_25900, C0J29_26950, C0J29_30765, C0J29_02040, C0J29_02670, C0J29_15825.
- (Indol-3-yl)acetamide => Indole-3-acetate. (Indol-3-yl)acetamide + H2O <=> Indole-3-acetate + Ammonia (R03096, EC 3.5.1.4). Catalysed by amidase: C0J29_20480, C0J29_22890, C0J29_00675, C0J29_05070, C0J29_10590.
- 3-Hydroxykynurenamine => 4,8-Dihydroxyquinoline. 3-Hydroxykynurenamine + Oxygen <=> 4,8-Dihydroxyquinoline + Ammonia + Hydrogen peroxide (R04907, EC 1.4.3.4). Catalysed by monoamine oxidase: C0J29_23775, C0J29_07965, C0J29_08060.
- 2-Oxoadipate => Glutaryl-CoA. 2-Oxoadipate + CoA + NAD+ <=> Glutaryl-CoA + CO2 + NADH + H+ (R01933, EC 1.2.1.-). Catalysed by dihydrolipoyl dehydrogenase: lpdA (C0J29_04345).
- Glutaryl-CoA => Crotonoyl-CoA. Glutaryl-CoA + Electron-transferring flavoprotein <=> Crotonoyl-CoA + Reduced electron-transferring flavoprotein + CO2 (R02488, EC 1.3.8.6). Catalysed by glutaryl-CoA dehydrogenase: C0J29_03865.
- Crotonoyl-CoA => (S)-3-Hydroxybutanoyl-CoA. (S)-3-Hydroxybutanoyl-CoA <=> Crotonoyl-CoA + H2O (R03026, EC 4.2.1.17). Catalysed by enoyl-CoA hydratase: C0J29_24225, C0J29_12920, C0J29_09620; 3-hydroxyacyl-CoA dehydrogenase / enoyl-CoA hydratase / 3-hydroxybutyryl-CoA epimerase: C0J29_25705.
- (S)-3-Hydroxybutanoyl-CoA => Acetoacetyl-CoA. (S)-3-Hydroxybutanoyl-CoA + NAD+ <=> Acetoacetyl-CoA + NADH + H+ (R01975, EC 1.1.1.35). Catalysed by 3-hydroxyacyl-CoA dehydrogenase / enoyl-CoA hydratase / 3-hydroxybutyryl-CoA epimerase: C0J29_25705.
- Acetoacetyl-CoA => Acetyl-CoA. 2 Acetyl-CoA <=> CoA + Acetoacetyl-CoA (R00238, EC 2.3.1.9). Catalysed by acetyl-CoA C-acetyltransferase: C0J29_22205, C0J29_22360, C0J29_24205, C0J29_25070, C0J29_25340, C0J29_25710, C0J29_27475, C0J29_27605, C0J29_27660, C0J29_01195, C0J29_02855, C0J29_05120, C0J29_15830.
- 5-Hydroxykynurenamine => 4,6-Dihydroxyquinoline. 5-Hydroxykynurenamine + H2O + Oxygen <=> 4,6-Dihydroxyquinoline + Ammonia + Hydrogen peroxide + H2O (R04908, EC 1.4.3.4). Catalysed by monoamine oxidase: C0J29_23775, C0J29_07965, C0J29_08060.
- Serotonin => 5-Hydroxyindoleacetaldehyde. Serotonin + H2O + Oxygen <=> 5-Hydroxyindoleacetaldehyde + Ammonia + Hydrogen peroxide (R02908, EC 1.4.3.4). Catalysed by monoamine oxidase: C0J29_23775, C0J29_07965, C0J29_08060.
- 5-Hydroxyindoleacetaldehyde => 5-Hydroxyindoleacetate. 5-Hydroxyindoleacetaldehyde + NAD+ + H2O <=> 5-Hydroxyindoleacetate + H+ + NADH (R04903, EC 1.2.1.3). Catalysed by aldehyde dehydrogenase (NAD+): C0J29_21625, C0J29_23295, C0J29_23670, C0J29_25900, C0J29_26950, C0J29_30765, C0J29_02040, C0J29_02670, C0J29_15825.
- Melatonin => 6-Hydroxymelatonin. Melatonin + [Reduced NADPH---hemoprotein reductase] + Oxygen <=> 6-Hydroxymelatonin + [Oxidized NADPH---hemoprotein reductase] + H2O (R03629, EC 1.14.14.1). Catalysed by cytochrome P450 / NADPH-cytochrome P450 reductase: C0J29_08595.
- Tryptamine => Indole-3-acetaldehyde. Tryptamine + H2O + Oxygen <=> Indole-3-acetaldehyde + Ammonia + Hydrogen peroxide (R02173, EC 1.4.3.4). Catalysed by monoamine oxidase: C0J29_23775, C0J29_07965, C0J29_08060.
